Organism: Jimgerdemannia flammicorona. Proteins placed by automatic annotation (unreviewed entries).

Other members. Genes: BC936DRAFT_146033 (A0A433D8I0), BC936DRAFT_149829 (A0A433DN03), BC938DRAFT_481583 (A0A433QFU2), BC938DRAFT_478121 (A0A433QYL8)

Pathway: L-lysine degradation via saccharopine pathway (amino-acid degradation) in Jimgerdemannia flammicorona.
